Pathway: Sulfur metabolism - Paenibacillus durus
KEGG pathway pdu00920
Organism: Paenibacillus durus (Prokaryotes > Bacteria > Bacilli > Paenibacillus)
The steps and any description are KEGG's general ones. This genome's genes are matched to them by orthology.
Class: Metabolism > Energy metabolism

Cysteine biosynthesis, serine => cysteine (module M00021, complete in this genome)
(1) L-Serine => O-Acetyl-L-serine. L-Serine + Acetyl-CoA <=> O-Acetyl-L-serine + CoA (R00586, EC 2.3.1.30). Catalysed by serine O-acetyltransferase: PDUR_03285, PDUR_24560.
(2) O-Acetyl-L-serine + Hydrogen sulfide => L-Cysteine. O-Acetyl-L-serine + Hydrogen sulfide <=> L-Cysteine + Acetate (R00897, EC 2.5.1.47). Catalysed by cysteine synthase: PDUR_00330, PDUR_07150, PDUR_12155, PDUR_13295.

Assimilatory sulfate reduction, sulfate => H2S (module M00176, partly present)
(1) Sulfate <=> Adenylyl sulfate. ATP + Sulfate <=> Diphosphate + Adenylyl sulfate (R00529, EC 2.7.7.4). Catalysed by sulfate adenylyltransferase: sat (PDUR_24285).
(2) Adenylyl sulfate => 3'-Phosphoadenylyl sulfate. Reaction R00509. No gene is listed for this step.
(3) 3'-Phosphoadenylyl sulfate => Sulfite. Thioredoxin + 3'-Phosphoadenylyl sulfate <=> Thioredoxin disulfide + Sulfite + Adenosine 3',5'-bisphosphate (R02021, EC 1.8.4.8). Catalysed by phosphoadenosine phosphosulfate reductase: PDUR_24290.
(4) Sulfite <=> Hydrogen sulfide. Hydrogen sulfide + 3 NADP+ + 3 H2O <=> Sulfite + 3 NADPH + 3 H+ (R00858, EC 1.8.1.2). Catalysed by sulfite reductase (NADPH) flavoprotein alpha-component: PDUR_14480, PDUR_14855; sulfite reductase (NADPH) hemoprotein beta-component: PDUR_14850.

Further reactions
3'-Phosphoadenylyl sulfate => Adenylyl sulfate. 3'-Phosphoadenylyl sulfate + H2O <=> Adenylyl sulfate + Orthophosphate (R00508, EC 3.1.3.7). Catalysed by bifunctional oligoribonuclease and PAP phosphatase NrnA: PDUR_16315.
O-Succinyl-L-homoserine + Hydrogen sulfide => Succinate + L-Homocysteine. O-Succinyl-L-homoserine + Hydrogen sulfide <=> L-Homocysteine + Succinate (R01288, EC 2.5.1.48). Catalysed by cystathionine gamma-synthase: PDUR_09365.
Thiosulfate => Sulfite. Thiosulfate + Cyanide ion <=> Sulfite + Thiocyanate (R01931, EC 2.8.1.1). Catalysed by thiosulfate/3-mercaptopyruvate sulfurtransferase: PDUR_13415.
L-Homoserine => O-Succinyl-L-homoserine. Succinyl-CoA + L-Homoserine <=> CoA + O-Succinyl-L-homoserine (R01777, EC 2.3.1.46). Catalysed by homoserine O-succinyltransferase/O-acetyltransferase: PDUR_09360.
Alkanesulfonate => Sulfite. Alkanesulfonate + Reduced FMN + Oxygen <=> Aldehyde + FMN + Sulfite + H2O (R07210, EC 1.14.14.5). Catalysed by FMN reductase: PDUR_02120; alkanesulfonate monooxygenase: PDUR_20230.
Methanesulfonic acid => Sulfite. Methanesulfonic acid + Reduced FMN + Oxygen <=> FMN + Sulfite + H2O + Formaldehyde (R10206, EC 1.14.14.34, 1.14.14.5). Catalysed by FMN reductase: PDUR_02120; alkanesulfonate monooxygenase: PDUR_20230.

Other genes on the map
PDUR_02005: sulfate transporter subunit [K23163]
PDUR_07385: sulfate ABC transporter substrate-binding protein [K23163]
PDUR_02010: sulfate transporter [K02046]
PDUR_07370: sulfate ABC transporter permease [K02046]
cysW (PDUR_02015): sulfate/thiosulfate transporter permease subunit [K02047]
PDUR_07375: sulfate ABC transporter [K02047]
PDUR_07380: ABC transporter [K02045; EC 7.3.2.3]

Modules complete in this genome
Cysteine biosynthesis, serine => cysteine (M00021)
